RNA processing > pre-mRNA splicing > U2-type-intron-specific major spliceosome > U2 small nuclear ribonucleoprotein particle (snRNP) > protein factor (U2B)
Spirodela polyrhiza, MapMan bin assignment (PLAZA 5.0)

Identifier: 16.2.1.2.2
Parent bin: RNA processing > pre-mRNA splicing > U2-type-intron-specific major spliceosome > U2 small nuclear ribonucleoprotein particle (snRNP)

Genes assigned to this bin (1):
- Spipo23G0043700
